Organism: Streptomyces diastatochromogenes. Proteins placed by automatic annotation (unreviewed entries).

Sub-pathway: spermidine from putrescine
Step 1 of 1: spermidine synthase (EC 2.5.1.16). Genes: speE (BEK98_08640, A0A233SPQ5)
  S-adenosyl 3-(methylsulfanyl)propylamine + putrescine = S-methyl-5'-thioadenosine + spermidine + H(+) [RHEA:12721]

Pathway: spermidine biosynthesis (amine and polyamine biosynthesis) in Streptomyces diastatochromogenes.
